Fatty acid elongation in Flavobacterium frigidarium
Subsystem of Flavobacterium_frigidarium_A4_bc51__testmultiplegenomes.RAST.fbamodel (TheMEMOLab/SalmonMicrobialGenomeAtlas_SMGA), a genome-scale metabolic model of Flavobacterium frigidarium. It holds 18 reactions and 5 genes.
The model file names no subsystems; reactions are grouped by the subsystem or pathway that their identifiers have in BiGG, VMH, KEGG or MetaCyc, so a group may be only a fragment of its pathway.

1. (S)-3-Hydroxytetradecanoyl-CoA:NAD+ oxidoreductase, EC 1.1.1.211, 1.1.1.35
   NAD + (S)-3-Hydroxytetradecanoyl-CoA <=> NADH + H+ + 3-Oxotetradecanoyl-CoA  (cytosol_0)
   Genes: Flavobacterium_frigidarium_A4_bc51__testmultiplegenomes.RAST.CDS.1382

2. (S)-3-Hydroxyhexadecanoyl-CoA hydro-lyase, EC 4.2.1.17, 4.2.1.74
   (S)-3-Hydroxyhexadecanoyl-CoA <=> H2O + (2E)-Hexadecenoyl-CoA  (cytosol_0)
   Genes: Flavobacterium_frigidarium_A4_bc51__testmultiplegenomes.RAST.CDS.2317

3. (S)-Hydroxyhexanoyl-CoA:NAD+ oxidoreductase, EC 1.1.1.211, 1.1.1.35
   NAD + (S)-Hydroxyhexanoyl-CoA <=> NADH + H+ + 3-Oxohexanoyl-CoA  (cytosol_0)
   Genes: Flavobacterium_frigidarium_A4_bc51__testmultiplegenomes.RAST.CDS.289 or Flavobacterium_frigidarium_A4_bc51__testmultiplegenomes.RAST.CDS.1382

4. butanoyl CoA acetyl CoA C butanoyltransferase, EC 2.3.1.16, 2.3.1.9
   Acetyl-CoA + Butyryl-CoA <=> CoA + 3-Oxohexanoyl-CoA  (cytosol_0)
   Genes: Flavobacterium_frigidarium_A4_bc51__testmultiplegenomes.RAST.CDS.298 or Flavobacterium_frigidarium_A4_bc51__testmultiplegenomes.RAST.CDS.1383

5. (S)-Hydroxyhexanoyl-CoA hydro-lyase, EC 4.2.1.-, 4.2.1.17, 4.2.1.74
   (S)-Hydroxyhexanoyl-CoA <=> H2O + (2E)-Hexenoyl-CoA  (cytosol_0)
   Genes: Flavobacterium_frigidarium_A4_bc51__testmultiplegenomes.RAST.CDS.2317

6. (S)-3-Hydroxyhexadecanoyl-CoA:NAD+ oxidoreductase, EC 1.1.1.211, 1.1.1.35
   NAD + (S)-3-Hydroxyhexadecanoyl-CoA <=> NADH + H+ + 3-Oxopalmitoyl-CoA  (cytosol_0)
   Genes: Flavobacterium_frigidarium_A4_bc51__testmultiplegenomes.RAST.CDS.1382

7. myristoyl-CoA:acetylCoA C-myristoyltransferase, EC 2.3.1.155, 2.3.1.16
   Acetyl-CoA + Myristoyl-CoA <=> CoA + 3-Oxopalmitoyl-CoA  (cytosol_0)
   Genes: Flavobacterium_frigidarium_A4_bc51__testmultiplegenomes.RAST.CDS.1383

8. Hexanoyl-CoA:acetyl-CoA C-acyltransferase, EC 2.3.1.16
   Acetyl-CoA + Hexanoyl-CoA <=> CoA + 3-Oxooctanoyl-CoA  (cytosol_0)
   Genes: Flavobacterium_frigidarium_A4_bc51__testmultiplegenomes.RAST.CDS.1383

9. (S)-Hydroxyoctanoyl-CoA:NAD+ oxidoreductase, EC 1.1.1.211, 1.1.1.35
   NAD + (S)-Hydroxyoctanoyl-CoA <=> NADH + H+ + 3-Oxooctanoyl-CoA  (cytosol_0)
   Genes: Flavobacterium_frigidarium_A4_bc51__testmultiplegenomes.RAST.CDS.1382

10. (S)-Hydroxydecanoyl-CoA hydro-lyase, EC 4.2.1.17, 4.2.1.74
   (S)-Hydroxydecanoyl-CoA <=> H2O + (2E)-Decenoyl-CoA  (cytosol_0)
   Genes: Flavobacterium_frigidarium_A4_bc51__testmultiplegenomes.RAST.CDS.2317

11. (S)-3-Hydroxydodecanoyl-CoA hydro-lyase, EC 4.2.1.17, 4.2.1.74
   (S)-3-Hydroxydodecanoyl-CoA <=> H2O + (2E)-Dodecenoyl-CoA  (cytosol_0)
   Genes: Flavobacterium_frigidarium_A4_bc51__testmultiplegenomes.RAST.CDS.2317

12. (S)-Hydroxydecanoyl-CoA:NAD+ oxidoreductase, EC 1.1.1.211, 1.1.1.35
   NAD + (S)-Hydroxydecanoyl-CoA <=> NADH + H+ + 3-Oxodecanoyl-CoA  (cytosol_0)
   Genes: Flavobacterium_frigidarium_A4_bc51__testmultiplegenomes.RAST.CDS.1382

13. Octanoyl-CoA:acetyl-CoA C-acyltransferase, EC 2.3.1.16
   Acetyl-CoA + Octanoyl-CoA <=> CoA + 3-Oxodecanoyl-CoA  (cytosol_0)
   Genes: Flavobacterium_frigidarium_A4_bc51__testmultiplegenomes.RAST.CDS.1383

14. (S)-Hydroxyoctanoyl-CoA hydro-lyase, EC 4.2.1.17, 4.2.1.74
   (S)-Hydroxyoctanoyl-CoA <=> H2O + (2E)-Octenoyl-CoA  (cytosol_0)
   Genes: Flavobacterium_frigidarium_A4_bc51__testmultiplegenomes.RAST.CDS.2317

15. Decanoyl-CoA:acetyl-CoA C-acyltransferase, EC 2.3.1.16
   Acetyl-CoA + Decanoyl-CoA <=> CoA + 3-Oxododecanoyl-CoA  (cytosol_0)
   Genes: Flavobacterium_frigidarium_A4_bc51__testmultiplegenomes.RAST.CDS.1383

16. (S)-3-Hydroxydodecanoyl-CoA:NAD+ oxidoreductase, EC 1.1.1.211, 1.1.1.35
   NAD + (S)-3-Hydroxydodecanoyl-CoA <=> NADH + H+ + 3-Oxododecanoyl-CoA  (cytosol_0)
   Genes: Flavobacterium_frigidarium_A4_bc51__testmultiplegenomes.RAST.CDS.1382

17. (S)-3-Hydroxytetradecanoyl-CoA hydro-lyase, EC 4.2.1.17, 4.2.1.74
   (S)-3-Hydroxytetradecanoyl-CoA <=> H2O + (2E)-Tetradecenoyl-CoA  (cytosol_0)
   Genes: Flavobacterium_frigidarium_A4_bc51__testmultiplegenomes.RAST.CDS.2317

18. Lauroyl-CoA:acetyl-CoA C-acyltransferase, EC 2.3.1.16
   Acetyl-CoA + Lauroyl-CoA => CoA + 3-Oxotetradecanoyl-CoA  (cytosol_0)
   Genes: unknown gene